Organism: Paulinella micropora. Proteins placed by automatic annotation (unreviewed entries).

Sub-pathway: L-histidine from 5-phospho-alpha-D-ribose 1-diphosphate
Step 1 of 9: ATP phosphoribosyltransferase (EC 2.4.2.17). Genes: hisG (PMYN1_Chma848, A0A1L5YDA0)
  1-(5-phospho-beta-D-ribosyl)-ATP + diphosphate = 5-phospho-alpha-D-ribose 1-diphosphate + ATP [RHEA:18473]
Step 3 of 9: phosphoribosyl-AMP cyclohydrolase (EC 3.5.4.19); phosphoribosyl-ATP diphosphatase (EC 3.6.1.31). Genes: hisI (PMYN1_Chma861, A0A1L5YAV3)
  1-(5-phospho-beta-D-ribosyl)-5'-AMP + H2O = 1-(5-phospho-beta-D-ribosyl)-5-[(5-phospho-beta-D-ribosylamino)methylideneamino]imidazole-4-carboxamide [RHEA:20049]
  1-(5-phospho-beta-D-ribosyl)-ATP + H2O = 1-(5-phospho-beta-D-ribosyl)-5'-AMP + diphosphate + H(+) [RHEA:22828]
Step 6 of 9: imidazoleglycerol-phosphate dehydratase (EC 4.2.1.19). Genes: hisB (PMYN1_Chma449, A0A1L5YC60)
  D-erythro-1-(imidazol-4-yl)glycerol 3-phosphate = 3-(imidazol-4-yl)-2-oxopropyl phosphate + H2O [RHEA:11040]

Pathway: L-histidine biosynthesis (amino-acid biosynthesis) in Paulinella micropora.
